Inositol phosphate metabolism - Kosakonia oryzendophytica
KEGG pathway koo00562
Organism: Kosakonia oryzendophytica (Prokaryotes > Bacteria > Enterobacteria > Kosakonia)
Genes are placed on KEGG's reference pathway by orthology. The organism may not use every step.
Only part of this genome's gene assignments is listed here.
Class: Metabolism > Carbohydrate metabolism

## Reactions
1D-myo-Inositol 3-phosphate => myo-Inositol. 1D-myo-Inositol 3-phosphate + H2O <=> myo-Inositol + Orthophosphate (R01187, EC 3.1.3.25). Catalysed by myo-inositol-1(or 4)-monophosphatase: suhB (O9K67_06545).
Inositol 1-phosphate => myo-Inositol. Inositol 1-phosphate + H2O <=> myo-Inositol + Orthophosphate (R01185, EC 3.1.3.25). Catalysed by myo-inositol-1(or 4)-monophosphatase: suhB.
Glycerone phosphate => D-Glyceraldehyde 3-phosphate. D-Glyceraldehyde 3-phosphate <=> Glycerone phosphate (R01015, EC 5.3.1.1). Catalysed by triosephosphate isomerase (TIM): tpiA (O9K67_24030).
myo-Inositol 4-phosphate => myo-Inositol. myo-Inositol 4-phosphate + H2O <=> myo-Inositol + Orthophosphate (R01186, EC 3.1.3.25). Catalysed by myo-inositol-1(or 4)-monophosphatase: suhB.
